Glutamine biosynthesis in Ktedonosporobacter rubrisoli SCAWS-G2

Genome GCF_004208415.1 (Chloroflexota); 6 of 6 orthologous groups present.

- GdhA, Glutamate dehydrogenase (COG0334; EC 1.4.1.2;EC 1.4.1.4): EPA93_RS21450 (WP_242527466.1, 350 aa), EPA93_RS30755 (WP_129891189.1, 417 aa), EPA93_RS44720 (WP_129893767.1, 363 aa), EPA93_RS49900 (WP_242527465.1, 69 aa)
  L-glutamate + NAD(+) + H2O = 2-oxoglutarate + NH4(+) + NADH + H(+); L-glutamate + NADP(+) + H2O = 2-oxoglutarate + NH4(+) + NADPH + H(+)
- GlnA, Glutamine synthetase (COG0174; EC 6.3.1.2): EPA93_RS03085 (WP_129885630.1, 459 aa), EPA93_RS11090 (WP_129887389.1, 456 aa), EPA93_RS18930 (WP_129889010.1, 480 aa), EPA93_RS29740 (WP_129891006.1, 457 aa), EPA93_RS33215 (WP_129891635.1, 453 aa), EPA93_RS35115 (WP_129891983.1, 447 aa), EPA93_RS39380 (WP_129892773.1, 461 aa), EPA93_RS45195 (WP_165423819.1, 458 aa)
  L-glutamate + NH4(+) + ATP = L-glutamine + ADP + phosphate + H(+)
- GltB1, Glutamate synthase domain 1 (COG0067; EC 1.4.1.13): EPA93_RS24905 (WP_129890101.1, 1512 aa)
  2 L-glutamate + NADP(+) = L-glutamine + 2-oxoglutarate + NADPH + H(+)
- GltB2, Glutamate synthase domain 2 (COG0069; EC 1.4.1.13): EPA93_RS24905 (WP_129890101.1, 1512 aa)
  2 L-glutamate + NADP(+) = L-glutamine + 2-oxoglutarate + NADPH + H(+)
- GltB3, Glutamate synthase domain 3 (COG0070; EC 1.4.1.13): EPA93_RS24905 (WP_129890101.1, 1512 aa)
  2 L-glutamate + NADP(+) = L-glutamine + 2-oxoglutarate + NADPH + H(+)
- GltD, NADPH-dependent glutamate synthase small chain (COG0493; EC 1.4.1.13): EPA93_RS26495 (WP_129890399.1, 602 aa), EPA93_RS43060 (WP_129893465.1, 802 aa), EPA93_RS44210 (WP_129893670.1, 799 aa)
  2 L-glutamate + NADP(+) = L-glutamine + 2-oxoglutarate + NADPH + H(+)
